Protein pupylation in Mycolicibacterium bacteremicum

Class: Protein modification. Proteins placed by automatic annotation (unreviewed entries).

Other members. Genes: pafA (BST17_01340, A0A1W9Z590)
